Organism: Citrus clementina
Source: MapMan bin assignment (PLAZA 5.0)

Genes assigned to this bin (1):
- Ciclev10002844m.g

MapMan bin: Lipid metabolism > lipid trafficking > endoplasmic reticulum-plastid lipid transfer > lipid trafficking cofactor (TGD5)
Identifier: 5.8.2.4
Parent bin: Lipid metabolism > lipid trafficking > endoplasmic reticulum-plastid lipid transfer
